Pathway: Starch and sucrose metabolism - Paenibacillus polymyxa CR1
KEGG pathway ppol00500
Organism: Paenibacillus polymyxa CR1 (Prokaryotes > Bacteria > Bacilli > Paenibacillus)
Genes are placed on KEGG's reference pathway by orthology. The organism may not use every step.
Class: Metabolism > Carbohydrate metabolism

[Glycogen biosynthesis, glucose-1P => glycogen/starch (module M00854, complete in this genome)]
(1) D-Glucose 1-phosphate => UDP-glucose. UTP + D-Glucose 1-phosphate <=> Diphosphate + UDP-glucose (R00289, EC 2.7.7.9). Catalysed by UTP--glucose-1-phosphate uridylyltransferase: X809_01440, X809_05810, X809_39205.
(2) UDP-glucose => Amylose. Reaction R00292. No gene is listed for this step.
(3) From the substrate of step 1: D-Glucose 1-phosphate => ADP-glucose. ATP + D-Glucose 1-phosphate <=> Diphosphate + ADP-glucose (R00948, EC 2.7.7.27). Catalysed by glucose-1-phosphate adenylyltransferase: glgC (X809_11155), X809_11160, glgC (X809_14585).
(4) ADP-glucose => Amylose. ADP-glucose + Amylose <=> ADP + Amylose (R02421, EC 2.4.1.21). Catalysed by starch synthase: X809_29880.
(5) Amylose <=> Starch (R02110, EC 2.4.1.18). Catalysed by 1,4-alpha-glucan branching enzyme: X809_29885.

[Glycogen degradation, glycogen => glucose-6P (module M00855, partly present)]
(1) Starch => D-Glucose 1-phosphate. Starch + Orthophosphate <=> Amylose + D-Glucose 1-phosphate (R02111, EC 2.4.1.1). Catalysed by glycogen phosphorylase: X809_11165; pullulanase: X809_34910.
(2) D-Glucose 1-phosphate <=> D-Glucose 6-phosphate (R08639, EC 5.4.2.2). Catalysed by phosphoglucomutase: X809_39715.

[Further reactions]
D-Glucose 1-phosphate => CDP-glucose. CTP + D-Glucose 1-phosphate <=> Diphosphate + CDP-glucose (R00956, EC 2.7.7.33). Catalysed by glucose-1-phosphate cytidylyltransferase: X809_39495.
D-Glucose => D-Glucose 6-phosphate. ATP + D-Glucose <=> ADP + D-Glucose 6-phosphate (R00299, EC 2.7.1.2). Catalysed by glucokinase: X809_00585, X809_01540.
beta-D-Glucose 1-phosphate <=> D-Glucose 6-phosphate (R11310, EC 5.4.2.6). Catalysed by beta-phosphoglucomutase: X809_00985.
D-Glucose 6-phosphate <=> D-Fructose 6-phosphate (R00771, EC 5.3.1.9). Catalysed by glucose-6-phosphate isomerase: X809_07025.
alpha,alpha'-Trehalose 6-phosphate => D-Glucose + D-Glucose 6-phosphate. H2O + alpha,alpha'-Trehalose 6-phosphate <=> D-Glucose + D-Glucose 6-phosphate (R00837, EC 3.2.1.93). Catalysed by trehalose-6-phosphate hydrolase: X809_02870.
alpha,alpha-Trehalose => alpha,alpha'-Trehalose 6-phosphate. alpha,alpha-Trehalose + Protein N(pi)-phospho-L-histidine <=> alpha,alpha'-Trehalose 6-phosphate + Protein histidine (R02780, EC 2.7.1.201). Catalysed by trehalose PTS system EIIBC or EIIBCA component: X809_02875.
Cellulose => Cellobiose. Cellulose + H2O <=> Cellulose + Cellobiose (R02886, EC 3.2.1.91). Catalysed by cellulose 1,4-beta-cellobiosidase: X809_05110.
Cellobiose => D-Glucose. Cellobiose + H2O <=> 2 D-Glucose (R00306, EC 3.2.1.21). Catalysed by beta-glucosidase: X809_00770, X809_01350, X809_04425, X809_05475, X809_28680, X809_28685, X809_40370; beta-glucosidase: X809_35610, X809_37550.
Cellobiose => D-Glucose 1-phosphate + D-Glucose. Cellobiose + Orthophosphate <=> D-Glucose 1-phosphate + D-Glucose (R00952, EC 2.4.1.20). Catalysed by cellobiose phosphorylase: X809_12275.
Cellobiose => 6-Phospho-beta-D-glucosyl-(1,4)-D-glucose. Protein N(pi)-phospho-L-histidine + Cellobiose <=> Protein histidine + 6-Phospho-beta-D-glucosyl-(1,4)-D-glucose (R11172, EC 2.7.1.205). Catalysed by cellobiose PTS system EIIA component: X809_27920, X809_32250, X809_36175, X809_41155; cellobiose PTS system EIIB component: X809_27915, X809_29585, X809_32245, X809_36190, X809_41160; cellobiose PTS system EIIC component: X809_27925, X809_32235, X809_36180, X809_41150.
6-Phospho-beta-D-glucosyl-(1,4)-D-glucose => D-Glucose 6-phosphate + D-Glucose. 6-Phospho-beta-D-glucosyl-(1,4)-D-glucose + H2O <=> D-Glucose + D-Glucose 6-phosphate (R00839, EC 3.2.1.86). Catalysed by 6-phospho-beta-glucosidase: X809_35825; 6-phospho-beta-glucosidase: X809_08850, X809_11645, X809_11665, X809_11990, X809_22025, X809_27930, X809_28290, X809_28495, X809_30185, X809_32240, X809_34015, X809_35715, X809_36185, X809_37445, X809_41145.
Cellulose => Cellodextrin. Cellulose + H2O <=> Cellulose + Cellodextrin (R11307, EC 3.2.1.4). Catalysed by endoglucanase: X809_34510, X809_34720, X809_41920.
Cellodextrin => Cellobiose + D-Glucose. Cellodextrin + (n-2) H2O <=> (n-2) D-Glucose + Cellobiose (R02887, EC 3.2.1.21). Catalysed by beta-glucosidase: X809_00770, X809_01350, X809_04425, X809_05475, X809_28680, X809_28685, X809_40370; beta-glucosidase: X809_35610, X809_37550.
Cellodextrin <=> Cellobiose (R11308, EC 3.2.1.4, 3.2.1.91). Catalysed by endoglucanase: X809_34510, X809_34720, X809_41920; cellulose 1,4-beta-cellobiosidase: X809_05110.
Starch <=> Dextrin + Maltose (R02112, EC 3.2.1.1, 3.2.1.133). Catalysed by alpha-amylase: X809_28030, X809_40800, X809_41020; cyclomaltodextrinase / maltogenic alpha-amylase / neopullulanase: X809_02025.
Maltose => D-Glucose + beta-D-Glucose 1-phosphate. Maltose + Orthophosphate <=> D-Glucose + beta-D-Glucose 1-phosphate (R01555, EC 2.4.1.8). Catalysed by maltose phosphorylase: X809_00990.
Maltose => Maltose 6'-phosphate. Protein N(pi)-phospho-L-histidine + Maltose <=> Protein histidine + Maltose 6'-phosphate (R04111, EC 2.7.1.208). Catalysed by maltose PTS system EIICB or EIICBA component: X809_01000.
Maltose 6'-phosphate => Maltose. Maltose 6'-phosphate + H2O <=> Maltose + Orthophosphate (R10486, EC 3.1.3.90). Catalysed by maltose 6'-phosphate phosphatase: X809_01005.
Dextrin => D-Glucose. Dextrin + H2O <=> D-Glucose + Dextrin (R01791, EC 3.2.1.10). Catalysed by oligo-1,6-glucosidase: X809_01975.
Cyclomaltodextrin => Maltodextrin. Cyclomaltodextrin + H2O <=> Maltodextrin (R03122, EC 3.2.1.54). Catalysed by cyclomaltodextrinase / maltogenic alpha-amylase / neopullulanase: X809_02025.
Maltodextrin => Maltose. Maltodextrin + H2O <=> Maltose (R11262, EC 3.2.1.1, 3.2.1.133). Catalysed by alpha-amylase: X809_28030, X809_40800, X809_41020; cyclomaltodextrinase / maltogenic alpha-amylase / neopullulanase: X809_02025.
Sucrose => D-Glucose + D-Fructose. Sucrose + H2O <=> D-Fructose + D-Glucose (R00801, EC 3.2.1.10, 3.2.1.26). Catalysed by oligo-1,6-glucosidase: X809_01975; beta-fructofuranosidase: X809_01205, X809_05480, X809_28885, X809_38070.
D-Fructose => D-Fructose 6-phosphate. ATP + D-Fructose <=> ADP + D-Fructose 6-phosphate (R00760, EC 2.7.1.4). Catalysed by fructokinase: X809_07890, X809_28455.
Sucrose => Sucrose 6-phosphate. Sucrose + Protein N(pi)-phospho-L-histidine <=> Sucrose 6-phosphate + Protein histidine (R00811, EC 2.7.1.211). Catalysed by sucrose PTS system EIIBCA or EIIBC component: X809_01210, X809_03450, X809_05470.
Sucrose 6-phosphate => D-Fructose + D-Glucose 6-phosphate. Sucrose 6-phosphate + H2O <=> D-Fructose + D-Glucose 6-phosphate (R03921, EC 3.2.1.26). Catalysed by beta-fructofuranosidase: X809_01205, X809_05480, X809_28885, X809_38070.
Isomaltose => D-Glucose. Isomaltose + H2O <=> alpha-D-Glucose + D-Glucose (R01718, EC 3.2.1.10). Catalysed by oligo-1,6-glucosidase: X809_01975.
Sucrose => Levan + D-Glucose. D-Glucose + Levan <=> Sucrose + Levan (R05140, EC 2.4.1.10). Catalysed by levansucrase: X809_03305.
Levan <=> Levanbiose (R11311, EC 3.2.1.65). Catalysed by levanase: X809_03310, X809_04995.
beta-D-Glucoside => D-Glucose. beta-D-Glucoside + H2O <=> D-Glucose + ROH (R03527, EC 3.2.1.21). Catalysed by beta-glucosidase: X809_00770, X809_01350, X809_04425, X809_05475, X809_28680, X809_28685, X809_40370; beta-glucosidase: X809_35610, X809_37550.

[Compounds on the reference map, across all species]
UDP-glucose; D-Glucose; D-Fructose 6-phosphate; Sucrose; D-Glucose 6-phosphate; D-Fructose; D-Glucose 1-phosphate; Cellobiose; Maltose; Isomaltose; Starch; Dextran; GDP-glucose; ADP-glucose; CDP-glucose; beta-D-Glucose 1-phosphate; alpha,alpha'-Trehalose 6-phosphate; Amylose; Dextrin; Cellulose; beta-D-Glucoside; 1,3-beta-D-Glucan; Cyclomaltodextrin; alpha,alpha-Trehalose; alpha-D-Glucose 1,6-bisphosphate; Levanbiose; Cellodextrin; Maltodextrin; Sucrose 6'-phosphate; Maltose 6'-phosphate; (2,1-beta-D-Fructosyl)n; 6-Phospho-beta-D-glucosyl-(1,4)-D-glucose; 3-Ketosucrose; Levan; 1-alpha-D-[(1->4)-alpha-D-Glucosyl](n-1)-alpha-D-glucopyranoside; Sucrose 6-phosphate; alpha-Maltose 1-phosphate

[Modules complete in this genome]
Glycogen biosynthesis, glucose-1P => glycogen/starch (M00854)

[Related pathways]
Glycolysis / Gluconeogenesis; Amino sugar and nucleotide sugar metabolism
